Pentose and glucuronate interconversions - Harmonia axyridis (harlequin ladybird)
KEGG pathway haxr00040
Organism: Harmonia axyridis (harlequin ladybird) (Eukaryotes > Animals > Insects > Coleoptera)
Genes are placed on KEGG's reference pathway by orthology. The organism may not use every step.
Only part of this genome's gene assignments is listed here.
Class: Metabolism > Carbohydrate metabolism

Glucuronate pathway (uronate pathway) (module M00014, complete in this genome)
(1) UDP-glucose <=> UDP-glucuronate. UDP-glucose + H2O + 2 NAD+ <=> UDP-glucuronate + 2 NADH + 2 H+ (R00286, EC 1.1.1.22). Catalysed by UDPglucose 6-dehydrogenase: sgl (123672558).
(2) UDP-glucuronate <=> beta-D-Glucuronoside. UDP-glucuronate + ROH <=> UDP + beta-D-Glucuronoside (R01383, EC 2.4.1.17). Catalysed by glucuronosyltransferase: 123672869, 123677689, 123681002, 123685096, 123685439, 123688789.
(3) beta-D-Glucuronoside => D-Glucuronate. H2O + beta-D-Glucuronoside <=> D-Glucuronate + Alcohol (R01478, EC 3.2.1.31). Catalysed by beta-glucuronidase: 123672738.
(4) D-Glucuronate <=> L-Gulonate. L-Gulonate + NADP+ <=> D-Glucuronate + NADPH + H+ (R01481, EC 1.1.1.2). Catalysed by alcohol dehydrogenase (NADP+): 123670668.
(5) L-Gulonate <=> 3-Dehydro-L-gulonate. L-Gulonate + NAD+ <=> 3-Dehydro-L-gulonate + NADH + H+ (R02640, EC 1.1.1.45). Catalysed by L-gulonate 3-dehydrogenase: Had1 (123688729).
(6) 3-Dehydro-L-gulonate <=> L-Xylulose. Reaction R01905.
(7) L-Xylulose <=> Xylitol. Reaction R01904.
(8) Xylitol <=> D-Xylulose. Reaction R01896.
(9) D-Xylulose <=> D-Xylulose 5-phosphate. ATP + D-Xylulose <=> ADP + D-Xylulose 5-phosphate (R01639, EC 2.7.1.17). Catalysed by xylulokinase: 123688824.

Further reactions
* D-Glucose 1-phosphate => UDP-glucose. UTP + D-Glucose 1-phosphate <=> Diphosphate + UDP-glucose (R00289, EC 2.7.7.9). Catalysed by UTP--glucose-1-phosphate uridylyltransferase: 123670831.
* Xylitol <=> D-Xylose. Xylitol + NADP+ <=> D-Xylose + NADPH + H+ (R01431, EC 1.1.1.21). Catalysed by aldehyde reductase: 123675816.
* D-Xylose => D-Xylonolactone. D-Xylose + NADP+ <=> D-Xylonolactone + NADPH + H+ (R01430, EC 1.1.1.179). Catalysed by dihydrodiol dehydrogenase / D-xylose 1-dehydrogenase (NADP): 123673037.
* D-Ribulose 5-phosphate <=> D-Xylulose 5-phosphate (R01529, EC 5.1.3.1). Catalysed by ribulose-phosphate 3-epimerase: Rpe (123681699).
* D-Ribulose <=> D-Ribulose 5-phosphate. ATP + D-Ribulose <=> ADP + D-Ribulose 5-phosphate (R01526, EC 2.7.1.47). Catalysed by D-ribulokinase: 123680535.
* L-Arabitol <=> L-Arabinose. L-Arabitol + NAD+ <=> L-Arabinose + NADH + H+ (R01758, EC 1.1.1.21). Catalysed by aldehyde reductase: 123675816.
* L-Arabitol <=> L-Arabinose. L-Arabitol + NADP+ <=> L-Arabinose + NADPH + H+ (R01759, EC 1.1.1.21). Catalysed by aldehyde reductase: 123675816.
* D-Arabitol <=> D-Xylulose. D-Arabitol + NADP+ <=> D-Xylulose + NADPH + H+ (R07143, EC 1.1.1.287). Catalysed by D-arabinitol dehydrogenase (NADP+): 123675248.
* D-Arabitol <=> D-Ribulose. D-Arabitol + NADP+ <=> D-Ribulose + NADPH + H+ (R07144, EC 1.1.1.287). Catalysed by D-arabinitol dehydrogenase (NADP+): 123675248.

Modules complete in this genome
* Glucuronate pathway (uronate pathway) (M00014)
